Cell wall polysaccharide biosynthesis in Gordonia crocea

Class: Cell wall biogenesis. Proteins placed by automatic annotation (unreviewed entries).

Other members. Genes: aftA (nbrc107697_03870, A0A7M3SUM4)
